One subsystem of EMBL GEMs Tetragenococcus solitarius NBRC 100494, a genome-scale metabolic model of Tetragenococcus solitarius NBRC 100494: 6 reactions and 7 genes.
The model file names no subsystems; reactions are grouped by the subsystem or pathway that their identifiers have in BiGG, VMH, KEGG or MetaCyc, so a group may be only a fragment of its pathway.

1. Methylglyoxal synthase, EC 4.2.3.3
   Dihydroxyacetone phosphate -> Methylglyoxal + Phosphate  (cytosol)
   Genes: WP_068706548.1 (can also be spontaneous)

2. Aldose reductase (methylglyoxal), EC 1.1.1.-
   H+ + Methylglyoxal + NADPH -> Acetol + NADP+  (cytosol)
   Genes: WP_068707165.1 or WP_068707747.1 or WP_068708604.1

3. D-Lactaldehyde:NAD+ 1-oxidoreductase, EC 1.1.1.79
   H+ + Methylglyoxal + NADH -> D-Lactaldehyde + NAD+  (cytosol)
   Genes: WP_068706755.1

4. L-Lactaldehyde:NADP+ 1-oxidoreductase, EC 1.2.1.49
   H+ + Methylglyoxal + NADPH -> L-Lactaldehyde + NADP+  (cytosol)

5. Lactoylglutathione lyase, EC 4.4.1.5
   Reduced glutathione + Methylglyoxal -> (R)-S-Lactoylglutathione  (cytosol)
   Genes: WP_068710395.1

6. Hydroxyacylglutathione hydrolase, EC 3.1.2.6
   H2O + (R)-S-Lactoylglutathione -> Reduced glutathione + H+ + D-Lactate  (cytosol)
   Genes: WP_068710289.1

Genes: WP_068707165.1, WP_068707747.1, WP_068708604.1, WP_068710289.1, WP_068706755.1, WP_068710395.1, WP_068706548.1

Subsystem: Methylglyoxal Metabolism